Organism: Glycine max
Source: PlantRegMap
Method: promoter motif matches that lie in conserved elements or pass the FunTFBS conservation filter

Targets with a functional binding site (FunTFBS) (578):
Glyma.01G011300, Glyma.01G027500, Glyma.01G071300, Glyma.01G135800, Glyma.01G144400, Glyma.01G161600, Glyma.01G167200, Glyma.01G187300, Glyma.01G189100, Glyma.01G190200, Glyma.01G190600, Glyma.01G204000, Glyma.01G211500, Glyma.01G212500, Glyma.02G008600, Glyma.02G013900, Glyma.02G017300, Glyma.02G041800, Glyma.02G058400, Glyma.02G072500, Glyma.02G095400, Glyma.02G097100, Glyma.02G103900, Glyma.02G105400, Glyma.02G124300,
Glyma.02G128000, Glyma.02G142600, Glyma.02G148800, Glyma.02G152500, Glyma.02G171900, Glyma.02G192500, Glyma.02G201400, Glyma.02G203300, Glyma.02G206600, Glyma.02G219400, Glyma.02G221200, Glyma.02G242700, Glyma.02G250200, Glyma.02G251200, Glyma.02G253600, Glyma.02G255000, Glyma.02G263600, Glyma.02G263700, Glyma.02G267800, Glyma.02G279900, Glyma.02G280800, Glyma.02G294000, Glyma.02G302800, Glyma.02G303300, Glyma.02G303800,
Glyma.02G308200, Glyma.03G001600, Glyma.03G003500, Glyma.03G009000, Glyma.03G018800, Glyma.03G022700, Glyma.03G024500, Glyma.03G025200, Glyma.03G041100, Glyma.03G074400, Glyma.03G104000, Glyma.03G130000, Glyma.03G133900, Glyma.03G144500, Glyma.03G148300, Glyma.03G155600, Glyma.03G178200, Glyma.03G188100, Glyma.03G217100, Glyma.03G223900, Glyma.03G224700, Glyma.03G227700, Glyma.03G231200, Glyma.03G236400, Glyma.03G240900,
Glyma.03G251700, Glyma.03G256700, Glyma.03G258600, Glyma.03G261800, Glyma.04G010500, Glyma.04G020400, Glyma.04G038200, Glyma.04G041700, Glyma.04G045300, Glyma.04G055100, Glyma.04G062900, Glyma.04G066400, Glyma.04G088200, Glyma.04G104000, Glyma.04G106800, Glyma.04G116500, Glyma.04G127000, Glyma.04G135200, Glyma.04G154200, Glyma.04G155900, Glyma.04G176600, Glyma.04G183700, Glyma.04G209600, Glyma.04G215800, Glyma.04G219100,
Glyma.04G222100, Glyma.04G227700, Glyma.04G227800, Glyma.04G228300, Glyma.04G236900, Glyma.04G237400, Glyma.04G238800, Glyma.04G245100, Glyma.04G249900, Glyma.04G250300, Glyma.04G255400, Glyma.05G000700, Glyma.05G006300, Glyma.05G008300, Glyma.05G012700, Glyma.05G018800, Glyma.05G022700, Glyma.05G027400, Glyma.05G031900, Glyma.05G032400, Glyma.05G034600, Glyma.05G036100, Glyma.05G037800, Glyma.05G038700, Glyma.05G043500,
Glyma.05G051700, Glyma.05G053100, Glyma.05G053900, Glyma.05G096400, Glyma.05G099700, Glyma.05G110200, Glyma.05G113200, Glyma.05G129200, Glyma.05G134400, Glyma.05G144000, Glyma.05G179800, Glyma.05G187300, Glyma.05G187900, Glyma.05G189000, Glyma.05G189500, Glyma.05G189600, Glyma.05G197100, Glyma.05G211200, Glyma.05G212100, Glyma.05G212500, Glyma.05G239100, Glyma.05G246900, Glyma.05G248200, Glyma.06G000400, Glyma.06G020500,
Glyma.06G030000, Glyma.06G032700, Glyma.06G034600, Glyma.06G039200, Glyma.06G045300, Glyma.06G049200, Glyma.06G052300, Glyma.06G054200, Glyma.06G066200, Glyma.06G069100, Glyma.06G090200, Glyma.06G110400, Glyma.06G113000, Glyma.06G137700, Glyma.06G143300, Glyma.06G146700, Glyma.06G148500, Glyma.06G150300, Glyma.06G153900, Glyma.06G159400, Glyma.06G170100, Glyma.06G193000, Glyma.06G206600, Glyma.06G216700, Glyma.06G219700,
Glyma.06G244300, Glyma.06G258000, Glyma.06G292400, Glyma.06G295300, Glyma.06G297300, Glyma.06G320200, Glyma.07G005200, Glyma.07G013900, Glyma.07G016100, Glyma.07G023000, Glyma.07G023100, Glyma.07G028300, Glyma.07G040100, Glyma.07G046500, Glyma.07G049400, Glyma.07G050600, Glyma.07G080300, Glyma.07G085600, Glyma.07G089400, Glyma.07G096500, Glyma.07G112500, Glyma.07G119800, Glyma.07G127200, Glyma.07G141900, Glyma.07G150300,
Glyma.07G172800, Glyma.07G190100, Glyma.07G198900, Glyma.07G201000, Glyma.07G215300, Glyma.07G223600, Glyma.07G230100, Glyma.07G233200, Glyma.07G246200, Glyma.07G251100, Glyma.07G265600, Glyma.07G268500, Glyma.07G269100, Glyma.07G273700, Glyma.08G007900, Glyma.08G008000, Glyma.08G008700, Glyma.08G017600, Glyma.08G018900, Glyma.08G019300, Glyma.08G052400, Glyma.08G055300, Glyma.08G066200, Glyma.08G089100, Glyma.08G091800,
Glyma.08G094900, Glyma.08G116100, Glyma.08G116700, Glyma.08G132900, Glyma.08G137500, Glyma.08G145600, Glyma.08G146700, Glyma.08G147200, Glyma.08G156000, Glyma.08G170400, Glyma.08G199300, Glyma.08G205700, Glyma.08G214500, Glyma.08G214600, Glyma.08G218700, Glyma.08G218800, Glyma.08G240100, Glyma.08G253000, Glyma.08G259300, Glyma.08G263900, Glyma.08G281800, Glyma.08G298500, Glyma.08G301100, Glyma.08G316700, Glyma.08G333700,
Glyma.08G335900, Glyma.08G340200, Glyma.08G343500, Glyma.08G344100, Glyma.08G351100, Glyma.09G005600, Glyma.09G006300, Glyma.09G015900, Glyma.09G024900, Glyma.09G028400, Glyma.09G041500, Glyma.09G042900, Glyma.09G044700, Glyma.09G052800, Glyma.09G061900, Glyma.09G069100, Glyma.09G097900, Glyma.09G099700, Glyma.09G110100, Glyma.09G132800, Glyma.09G132900, Glyma.09G143700, Glyma.09G147500, Glyma.09G184600, Glyma.09G187400,
Glyma.09G190600, Glyma.09G191300, Glyma.09G205100, Glyma.09G207900, Glyma.09G219000, Glyma.09G224100, Glyma.09G226300, Glyma.09G231400, Glyma.09G231700, Glyma.09G242900, Glyma.09G256400, Glyma.09G276400, Glyma.09G279200, Glyma.10G019700, Glyma.10G031800, Glyma.10G032800, Glyma.10G039200, Glyma.10G106600, Glyma.10G113500, Glyma.10G132500, Glyma.10G151000, Glyma.10G173500, Glyma.10G209200, Glyma.10G213100, Glyma.10G217100,
Glyma.10G218800, Glyma.10G221600, Glyma.10G233500, Glyma.10G241600, Glyma.10G264400, Glyma.10G275000, Glyma.10G275300, Glyma.10G277800, Glyma.10G281000, Glyma.10G282900, Glyma.10G291000, Glyma.11G010000, Glyma.11G018900, Glyma.11G020700, Glyma.11G039000, Glyma.11G045400, Glyma.11G051300, Glyma.11G052000, Glyma.11G056600, Glyma.11G105900, Glyma.11G131100, Glyma.11G135300, Glyma.11G145800, Glyma.11G156100, Glyma.11G161300,
Glyma.11G171400, Glyma.11G190400, Glyma.11G194600, Glyma.11G202000, Glyma.11G222600, Glyma.11G223000, Glyma.11G237900, Glyma.11G239300, Glyma.11G243000, Glyma.11G255600, Glyma.12G001800, Glyma.12G002000, Glyma.12G005200, Glyma.12G022500, Glyma.12G030800, Glyma.12G033900, Glyma.12G042800, Glyma.12G043300, Glyma.12G062700, Glyma.12G067200, Glyma.12G075800, Glyma.12G135700, Glyma.12G181700, Glyma.12G184700, Glyma.12G190700,
Glyma.12G193300, Glyma.12G204900, Glyma.12G209700, Glyma.12G217400, Glyma.12G231000, Glyma.13G012100, Glyma.13G021100, Glyma.13G021800, Glyma.13G022700, Glyma.13G024100, Glyma.13G031500, Glyma.13G046700, Glyma.13G055200, Glyma.13G063800, Glyma.13G078400, Glyma.13G091500, Glyma.13G093800, Glyma.13G107400, Glyma.13G111500, Glyma.13G112200, Glyma.13G114200, Glyma.13G136700, Glyma.13G156900, Glyma.13G175300, Glyma.13G175400,
Glyma.13G182700, Glyma.13G192200, Glyma.13G207800, Glyma.13G214500, Glyma.13G216100, Glyma.13G217700, Glyma.13G236700, Glyma.13G244200, Glyma.13G247700, Glyma.13G252800, Glyma.13G269800, Glyma.13G279900, Glyma.13G290900, Glyma.13G298100, Glyma.13G316400, Glyma.13G339500, Glyma.13G339800, Glyma.13G348200, Glyma.13G355700, Glyma.13G367300, Glyma.13G369400, Glyma.13G371500, Glyma.14G010500, Glyma.14G020000, Glyma.14G034900,
Glyma.14G037200, Glyma.14G050500, Glyma.14G057200, Glyma.14G060800, Glyma.14G060900, Glyma.14G082900, Glyma.14G087600, Glyma.14G094500, Glyma.14G097000, Glyma.14G102700, Glyma.14G111600, Glyma.14G116000, Glyma.14G155500, Glyma.14G161000, Glyma.14G162300, Glyma.14G179000, Glyma.14G214700, Glyma.15G002300, Glyma.15G004200, Glyma.15G015300, Glyma.15G032600, Glyma.15G062100, Glyma.15G067100, Glyma.15G069500, Glyma.15G071400,
Glyma.15G074400, Glyma.15G076500, Glyma.15G076900, Glyma.15G105100, Glyma.15G107900, Glyma.15G110200, Glyma.15G110700, Glyma.15G115900, Glyma.15G118400, Glyma.15G123700, Glyma.15G127600, Glyma.15G130900, Glyma.15G134400, Glyma.15G138500, Glyma.15G150200, Glyma.15G151200, Glyma.15G157500, Glyma.15G190500, Glyma.15G230500, Glyma.15G258100, Glyma.15G264100, Glyma.15G268100, Glyma.15G272500, Glyma.15G277100, Glyma.16G017400,
Glyma.16G018500, Glyma.16G019400, Glyma.16G057900, Glyma.16G058100, Glyma.16G074200, Glyma.16G090900, Glyma.16G104500, Glyma.16G122500, Glyma.16G153700, Glyma.16G179100, Glyma.16G179500, Glyma.16G196700, Glyma.16G220700, Glyma.17G000800, Glyma.17G004500, Glyma.17G005100, Glyma.17G005300, Glyma.17G008400, Glyma.17G009500, Glyma.17G021200, Glyma.17G022600, Glyma.17G025700, Glyma.17G027800, Glyma.17G038600, Glyma.17G046000,
Glyma.17G047500, Glyma.17G066600, Glyma.17G068800, Glyma.17G071300, Glyma.17G076900, Glyma.17G085500, Glyma.17G089300, Glyma.17G090900, Glyma.17G092700, Glyma.17G094200, Glyma.17G099100, Glyma.17G100000, Glyma.17G111500, Glyma.17G116600, Glyma.17G118500, Glyma.17G133800, Glyma.17G135500, Glyma.17G165300, Glyma.17G165500, Glyma.17G166300, Glyma.17G236700, Glyma.17G238900, Glyma.17G239200, Glyma.17G242200, Glyma.17G251800,
Glyma.17G259300, Glyma.17G261500, Glyma.18G001500, Glyma.18G006000, Glyma.18G011900, Glyma.18G017200, Glyma.18G018100, Glyma.18G019400, Glyma.18G035000, Glyma.18G048800, Glyma.18G055000, Glyma.18G117000, Glyma.18G123400, Glyma.18G153800, Glyma.18G176400, Glyma.18G201800, Glyma.18G220800, Glyma.18G221600, Glyma.18G241500, Glyma.18G251700, Glyma.18G251800, Glyma.18G275600, Glyma.18G283500, Glyma.18G285700, Glyma.18G295700,
Glyma.18G300500, Glyma.19G000700, Glyma.19G006700, Glyma.19G034600, Glyma.19G038700, Glyma.19G045800, Glyma.19G064000, Glyma.19G080200, Glyma.19G101500, Glyma.19G109400, Glyma.19G117000, Glyma.19G127800, Glyma.19G132300, Glyma.19G136200, Glyma.19G148700, Glyma.19G157700, Glyma.19G172200, Glyma.19G174600, Glyma.19G179000, Glyma.19G184900, Glyma.19G213700, Glyma.19G228400, Glyma.19G234000, Glyma.19G249100, Glyma.19G251900,
Glyma.19G254800, Glyma.19G257200, Glyma.20G013700, Glyma.20G027900, Glyma.20G074100, Glyma.20G103700, Glyma.20G106800, Glyma.20G114400, Glyma.20G117100, Glyma.20G121700, Glyma.20G128600, Glyma.20G144800, Glyma.20G145500, Glyma.20G173000, Glyma.20G175000, Glyma.20G180100, Glyma.20G181400, Glyma.20G223000, Glyma.20G239300, Glyma.20G240100, Glyma.20G249600, Glyma.U001200, Glyma.U015100, Glyma.U017300, Glyma.U018000,
Glyma.U021300, Glyma.U034500, Glyma.U037400

Targets with a motif in a conserved element (990):
Glyma.15G116300, Glyma.01G011200, Glyma.06G296000, Glyma.02G059600, Glyma.09G216000, Glyma.06G173900, Glyma.13G024200, Glyma.18G054000, Glyma.11G039800, Glyma.12G038000, Glyma.12G207000, Glyma.06G049600, Glyma.19G222500, Glyma.05G027700, Glyma.11G076800, Glyma.20G050000, Glyma.14G153200, Glyma.18G040900, Glyma.07G124700, Glyma.10G009800, Glyma.06G243500, Glyma.10G032900, Glyma.13G019700, Glyma.07G074900, Glyma.02G011200,
Glyma.08G016400, Glyma.U044900, Glyma.06G120300, Glyma.09G211400, Glyma.18G099500, Glyma.19G147700, Glyma.07G154100, Glyma.18G062500, Glyma.04G049100, Glyma.16G144600, Glyma.13G018600, Glyma.15G202100, Glyma.04G027200, Glyma.13G100700, Glyma.13G016500, Glyma.20G243000, Glyma.05G010900, Glyma.13G105900, Glyma.04G104200, Glyma.13G023100, Glyma.08G053800, Glyma.11G031600, Glyma.04G059000, Glyma.17G082200, Glyma.13G017100,
Glyma.17G094800, Glyma.13G097100, Glyma.09G133600, Glyma.10G286000, Glyma.14G220400, Glyma.02G009100, Glyma.18G120900, Glyma.06G291600, Glyma.07G067700, Glyma.20G148800, Glyma.04G138800, Glyma.04G183300, Glyma.15G059600, Glyma.11G117300, Glyma.12G054900, Glyma.02G203500, Glyma.03G222300, Glyma.04G048400, Glyma.06G136600, Glyma.05G182100, Glyma.08G084100, Glyma.13G017500, Glyma.16G053000, Glyma.09G184000, Glyma.19G206800,
Glyma.06G045800, Glyma.06G208000, Glyma.13G160000, Glyma.02G086500, Glyma.11G076200, Glyma.19G127400, Glyma.03G260700, Glyma.16G041000, Glyma.13G361600, Glyma.07G048500, Glyma.02G113600, Glyma.02G102900, Glyma.13G165000, Glyma.16G140100, Glyma.02G152800, Glyma.08G220500, Glyma.03G173700, Glyma.12G072400, Glyma.09G068000, Glyma.13G018800, Glyma.09G147900, Glyma.01G041400, Glyma.15G076100, Glyma.14G036000, Glyma.06G153200,
Glyma.05G227100, Glyma.04G191100, Glyma.13G013300, Glyma.15G023800, Glyma.20G117000, Glyma.06G114000, Glyma.19G156500, Glyma.16G142500, Glyma.11G069700, Glyma.20G051100, Glyma.15G060200, Glyma.18G150000, Glyma.13G205400, Glyma.04G028700, Glyma.13G022800, Glyma.08G139800, Glyma.12G003900, Glyma.03G124300, Glyma.04G202000, Glyma.17G118600, Glyma.17G092200, Glyma.14G101800, Glyma.07G222000, Glyma.U001500, Glyma.07G060500,
Glyma.01G046200, Glyma.02G116400, Glyma.18G192400, Glyma.19G069200, Glyma.16G177600, Glyma.10G195000, Glyma.03G124700, Glyma.12G110400, Glyma.20G042600, Glyma.09G011300, Glyma.03G159700, Glyma.06G131100, Glyma.14G170300, Glyma.07G136600, Glyma.03G063100, Glyma.04G249400, Glyma.13G020700, Glyma.08G193500, Glyma.06G092000, Glyma.01G136900, Glyma.02G154300, Glyma.18G245100, Glyma.13G014000, Glyma.10G062700, Glyma.03G012600,
Glyma.19G263600, Glyma.19G036500, Glyma.19G219500, Glyma.16G177500, Glyma.15G159000, Glyma.07G132100, Glyma.09G270100, Glyma.16G105600, Glyma.11G050000, Glyma.14G004200, Glyma.18G257400, Glyma.06G014300, Glyma.07G172000, Glyma.14G056200, Glyma.06G187000, Glyma.02G261700, Glyma.15G214900, Glyma.08G250800, Glyma.12G222400, Glyma.06G160200, Glyma.19G184000, Glyma.13G016800, Glyma.10G109800, Glyma.18G142500, Glyma.07G128200,
Glyma.07G161800, Glyma.04G087100, Glyma.18G227700, Glyma.09G183800, Glyma.20G178000, Glyma.13G013500, Glyma.19G161000, Glyma.14G207600, Glyma.14G071500, Glyma.07G071300, Glyma.04G211600, Glyma.02G022700, Glyma.02G239600, Glyma.19G104600, Glyma.02G068500, Glyma.02G172800, Glyma.20G155100, Glyma.06G033300, Glyma.06G047800, Glyma.13G199300, Glyma.18G198700, Glyma.13G022600, Glyma.02G296400, Glyma.10G251900, Glyma.11G082500,
Glyma.17G136300, Glyma.13G022900, Glyma.13G014800, Glyma.03G140900, Glyma.04G205300, Glyma.10G084500, Glyma.18G119300, Glyma.19G089700, Glyma.15G146900, Glyma.18G188400, Glyma.01G213100, Glyma.14G220000, Glyma.01G222700, Glyma.14G065500, Glyma.06G182200, Glyma.15G272600, Glyma.01G140000, Glyma.06G053300, Glyma.15G095200, Glyma.17G045600, Glyma.14G083000, Glyma.08G355700, Glyma.11G256100, Glyma.20G017300, Glyma.12G173100,
Glyma.16G018400, Glyma.07G187600, Glyma.13G073800, Glyma.13G011500, Glyma.04G150500, Glyma.03G159800, Glyma.13G023400, Glyma.01G088000, Glyma.05G173700, Glyma.20G179800, Glyma.07G079200, Glyma.20G062700, Glyma.15G098700, Glyma.19G221700, Glyma.06G171700, Glyma.08G283700, Glyma.20G111800, Glyma.13G163500, Glyma.19G201600, Glyma.18G171700, Glyma.01G041600, Glyma.12G050900, Glyma.15G266300, Glyma.01G150900, Glyma.12G178000,
Glyma.15G256500, Glyma.01G203200, Glyma.17G066100, Glyma.17G242100, Glyma.11G044500, Glyma.11G075300, Glyma.17G159400, Glyma.18G096700, Glyma.18G018700, Glyma.12G167900, Glyma.07G040000, Glyma.17G167100, Glyma.15G233700, Glyma.01G079700, Glyma.02G274300, Glyma.17G053500, Glyma.17G038700, Glyma.12G170100, Glyma.09G056300, Glyma.03G246700, Glyma.04G052200, Glyma.17G166600, Glyma.08G322500, Glyma.07G120200, Glyma.13G020600,
Glyma.15G165400, Glyma.11G155600, Glyma.15G025500, Glyma.08G101200, Glyma.U002100, Glyma.01G078100, Glyma.18G273400, Glyma.19G192800, Glyma.06G126600, Glyma.09G111800, Glyma.19G142000, Glyma.13G017800, Glyma.13G012000, Glyma.18G006700, Glyma.12G203600, Glyma.14G128200, Glyma.19G248900, Glyma.02G251500, Glyma.17G108500, Glyma.15G070200, Glyma.19G075000, Glyma.16G041800, Glyma.20G103400, Glyma.14G188600, Glyma.04G064600,
Glyma.07G097600, Glyma.14G065300, Glyma.18G296900, Glyma.01G185200, Glyma.09G010600, Glyma.15G089600, Glyma.13G019200, Glyma.10G085400, Glyma.13G230200, Glyma.20G060400, Glyma.07G105700, Glyma.13G020200, Glyma.01G165600, Glyma.13G217000, Glyma.13G005500, Glyma.07G122500, Glyma.13G152900, Glyma.18G286100, Glyma.04G238900, Glyma.13G015600, Glyma.12G035700, Glyma.17G051900, Glyma.01G219600, Glyma.13G017700, Glyma.13G363700,
Glyma.18G064200, Glyma.16G111000, Glyma.05G113000, Glyma.03G195700, Glyma.14G012000, Glyma.13G015100, Glyma.02G228200, Glyma.09G207400, Glyma.18G143000, Glyma.04G246600, Glyma.04G216100, Glyma.08G037400, Glyma.15G252700, Glyma.03G065800, Glyma.06G174700, Glyma.18G199500, Glyma.15G168200, Glyma.17G256800, Glyma.13G017400, Glyma.19G036400, Glyma.03G085600, Glyma.05G186900, Glyma.09G231200, Glyma.17G169500, Glyma.13G047500,
Glyma.13G175200, Glyma.04G227400, Glyma.05G101300, Glyma.04G038700, Glyma.13G047300, Glyma.13G228900, Glyma.12G230300, Glyma.06G246000, Glyma.14G195200, Glyma.06G163600, Glyma.20G156500, Glyma.13G020000, Glyma.14G108100, Glyma.16G014800, Glyma.02G258700, Glyma.17G087700, Glyma.02G202600, Glyma.15G120700, Glyma.04G163300, Glyma.06G186200, Glyma.16G023400, Glyma.06G034000, Glyma.14G075400, Glyma.10G258900, Glyma.09G067300,
Glyma.08G208100, Glyma.14G130100, Glyma.17G142900, Glyma.17G106100, Glyma.03G080600, Glyma.04G158600, Glyma.10G011800, Glyma.12G075300, Glyma.03G047100, Glyma.06G246100, Glyma.05G191100, Glyma.10G044500, Glyma.01G087500, Glyma.08G065400, Glyma.02G099500, Glyma.14G049500, Glyma.05G241000, Glyma.15G264000, Glyma.09G080600, Glyma.11G117900, Glyma.11G213800, Glyma.06G002800, Glyma.18G025800, Glyma.06G030200, Glyma.10G025700,
Glyma.13G155000, Glyma.14G094100, Glyma.13G023200, Glyma.17G258700, Glyma.11G066800, Glyma.13G015300, Glyma.04G254700, Glyma.04G213000, Glyma.11G096600, Glyma.11G126300, Glyma.08G107900, Glyma.02G118500, Glyma.13G063100, Glyma.10G211300, Glyma.02G217100, Glyma.10G016400, Glyma.08G174400, Glyma.05G098000, Glyma.12G075400, Glyma.13G021300, Glyma.01G226000, Glyma.03G090000, Glyma.18G083400, Glyma.06G158200, Glyma.09G183700,
Glyma.19G104200, Glyma.11G030200, Glyma.13G036800, Glyma.10G215200, Glyma.13G102000, Glyma.11G245300, Glyma.04G055800, Glyma.05G229600, Glyma.06G032100, Glyma.03G209400, Glyma.13G058100, Glyma.13G016000, Glyma.13G018200, Glyma.18G202100, Glyma.19G096400, Glyma.13G011200, Glyma.09G010100, Glyma.13G366300, Glyma.09G192700, Glyma.15G176300, Glyma.U033500, Glyma.01G153000, Glyma.12G022700, Glyma.16G069300, Glyma.15G115800,
Glyma.11G030000, Glyma.13G015200, Glyma.09G011800, Glyma.10G021500, Glyma.04G207600, Glyma.10G044200, Glyma.09G095400, Glyma.08G131000, Glyma.17G115700, Glyma.04G237600, Glyma.13G311000, Glyma.17G043700, Glyma.11G171600, Glyma.05G171400, Glyma.17G049500, Glyma.16G044700, Glyma.16G186900, Glyma.14G009100, Glyma.02G100100, Glyma.11G104100, Glyma.11G248000, Glyma.03G264600, Glyma.06G124800, Glyma.08G097400, Glyma.11G244900,
Glyma.06G012200, Glyma.20G169300, Glyma.03G121400, Glyma.03G142500, Glyma.07G250400, Glyma.02G024400, Glyma.13G236600, Glyma.19G065600, Glyma.13G017000, Glyma.02G302200, Glyma.12G203100, Glyma.12G227100, Glyma.20G249200, Glyma.13G254500, Glyma.12G004900, Glyma.06G218600, Glyma.13G253500, Glyma.07G010400, Glyma.01G053000, Glyma.09G232700, Glyma.19G027300, Glyma.07G208400, Glyma.07G243900, Glyma.14G173500, Glyma.08G300300,
Glyma.09G056900, Glyma.11G116700, Glyma.13G022200, Glyma.09G240900, Glyma.03G162900, Glyma.15G257600, Glyma.09G190800, Glyma.09G000400, Glyma.09G045600, Glyma.09G065200, Glyma.18G282100, Glyma.10G238100, Glyma.07G056100, Glyma.12G063400, Glyma.01G014700, Glyma.03G192300, Glyma.13G273200, Glyma.07G191000, Glyma.16G042900, Glyma.15G058500, Glyma.06G110200, Glyma.13G018000, Glyma.12G042100, Glyma.09G245400, Glyma.02G288100,
Glyma.20G234200, Glyma.06G143400, Glyma.10G102900, Glyma.10G269400, Glyma.16G054400, Glyma.14G161600, Glyma.01G125800, Glyma.01G196200, Glyma.01G060300, Glyma.07G014200, Glyma.13G023000, Glyma.18G187200, Glyma.16G083100, Glyma.06G284900, Glyma.20G016300, Glyma.12G229200, Glyma.12G221500, Glyma.13G016200, Glyma.10G213000, Glyma.18G217600, Glyma.19G252600, Glyma.04G090100, Glyma.09G047200, Glyma.14G063500, Glyma.05G116800,
Glyma.10G298100, Glyma.18G278100, Glyma.10G139400, Glyma.17G104200, Glyma.13G328200, Glyma.06G126400, Glyma.11G074900, Glyma.17G057100, Glyma.15G082800, Glyma.09G222500, Glyma.08G164200, Glyma.13G022300, Glyma.07G055900, Glyma.13G023500, Glyma.11G170200, Glyma.16G066200, Glyma.04G145900, Glyma.15G202300, Glyma.13G131800, Glyma.04G132200, Glyma.05G242200, Glyma.01G017800, Glyma.20G031200, Glyma.14G026800, Glyma.13G366000,
Glyma.17G247800, Glyma.04G006300, Glyma.07G128300, Glyma.13G013400, Glyma.06G055900, Glyma.18G286000, Glyma.04G023900, Glyma.08G088800, Glyma.04G231900, Glyma.18G247800, Glyma.18G143900, Glyma.02G268000, Glyma.06G127400, Glyma.07G133800, Glyma.13G107900, Glyma.13G021000, Glyma.17G224800, Glyma.18G071000, Glyma.08G040800, Glyma.01G223800, Glyma.05G031700, Glyma.05G097100, Glyma.08G245600, Glyma.13G017600, Glyma.17G070300,
Glyma.20G216700, Glyma.07G067600, Glyma.13G330500, Glyma.11G170300, Glyma.19G140100, Glyma.06G059700, Glyma.15G203600, Glyma.13G019600, Glyma.12G074600, Glyma.16G123900, Glyma.13G018500, Glyma.14G011100, Glyma.02G188800, Glyma.19G177400, Glyma.12G039800, Glyma.13G321800, Glyma.04G000600, Glyma.02G062500, Glyma.13G061100, Glyma.07G233600, Glyma.02G217800, Glyma.06G213100, Glyma.16G095100, Glyma.11G228000, Glyma.08G038500,
Glyma.18G165400, Glyma.17G030000, Glyma.14G076900, Glyma.07G212100, Glyma.13G319100, Glyma.16G017100, Glyma.08G243500, Glyma.10G022900, Glyma.08G153700, Glyma.17G244800, Glyma.11G049700, Glyma.05G181000, Glyma.11G204200, Glyma.10G079400, Glyma.15G203200, Glyma.13G156700, Glyma.04G050200, Glyma.02G144200, Glyma.16G076100, Glyma.18G215300, Glyma.13G019000, Glyma.07G092500, Glyma.03G144700, Glyma.05G114400, Glyma.02G288700,
Glyma.05G131800, Glyma.07G142700, Glyma.10G050800, Glyma.18G066500, Glyma.14G091900, Glyma.15G163200, Glyma.19G071300, Glyma.07G211300, Glyma.09G181200, Glyma.14G197400, Glyma.13G034500, Glyma.07G201200, Glyma.02G296600, Glyma.09G172500, Glyma.09G209900, Glyma.09G185200, Glyma.04G049700, Glyma.07G212500, Glyma.03G165400, Glyma.03G076000, Glyma.12G160200, Glyma.18G117100, Glyma.11G051600, Glyma.17G107400, Glyma.17G167800,
Glyma.06G018700, Glyma.18G191200, Glyma.08G009900, Glyma.13G020900, Glyma.13G019300, Glyma.19G109100, Glyma.13G360100, Glyma.12G153900, Glyma.13G237900, Glyma.02G288200, Glyma.10G210800, Glyma.10G222200, Glyma.02G011300, Glyma.13G133800, Glyma.16G150000, Glyma.01G016300, Glyma.12G043000, Glyma.01G074800, Glyma.05G210900, Glyma.11G160000, Glyma.04G233700, Glyma.06G089600, Glyma.17G188000, Glyma.17G049200, Glyma.10G107600,
Glyma.13G012900, Glyma.03G185800, Glyma.15G102600, Glyma.14G010000, Glyma.06G208400, Glyma.11G064900, Glyma.19G009300, Glyma.03G161800, Glyma.11G012900, Glyma.09G264300, Glyma.01G004600, Glyma.17G248900, Glyma.01G205600, Glyma.13G016600, Glyma.20G097500, Glyma.04G018400, Glyma.13G242500, Glyma.13G017900, Glyma.17G259000, Glyma.13G016900, Glyma.20G185900, Glyma.08G365100, Glyma.13G322500, Glyma.07G072500, Glyma.19G247600,
Glyma.13G018400, Glyma.18G135000, Glyma.10G266900, Glyma.14G034800, Glyma.07G146000, Glyma.07G049900, Glyma.15G100300, Glyma.19G140900, Glyma.13G022400, Glyma.15G084200, Glyma.14G190400, Glyma.09G026900, Glyma.09G094100, Glyma.04G053900, Glyma.04G081900, Glyma.07G087000, Glyma.09G129800, Glyma.03G196400, Glyma.08G322900, Glyma.13G259800, Glyma.17G253200, Glyma.10G110900, Glyma.08G018500, Glyma.04G217300, Glyma.17G202100,
Glyma.13G020500, Glyma.14G049700, Glyma.05G092000, Glyma.15G044800, Glyma.13G026600, Glyma.18G205000, Glyma.13G019100, Glyma.07G048200, Glyma.03G044800, Glyma.15G137500, Glyma.10G204600, Glyma.14G146100, Glyma.18G000900, Glyma.12G016000, Glyma.10G013600, Glyma.13G019500, Glyma.02G290900, Glyma.11G089400, Glyma.13G207100, Glyma.17G059100, Glyma.08G257700, Glyma.17G139700, Glyma.18G290900, Glyma.13G015400, Glyma.13G138300,
Glyma.02G306200, Glyma.02G189300, Glyma.06G124900, Glyma.01G150000, Glyma.17G035000, Glyma.09G005500, Glyma.03G103000, Glyma.13G018300, Glyma.18G044900, Glyma.02G215400, Glyma.06G294500, Glyma.12G042500, Glyma.12G172500, Glyma.11G028800, Glyma.07G207600, Glyma.15G132600, Glyma.14G090700, Glyma.15G107000, Glyma.19G034500, Glyma.20G097300, Glyma.13G014900, Glyma.19G012400, Glyma.05G121700, Glyma.15G083300, Glyma.17G061500,
Glyma.04G146800, Glyma.06G275300, Glyma.15G006900, Glyma.04G167900, Glyma.15G121700, Glyma.01G211900, Glyma.14G061300, Glyma.14G017100, Glyma.09G006600, Glyma.18G046800, Glyma.02G125600, Glyma.05G123000, Glyma.06G145500, Glyma.03G176600, Glyma.17G095200, Glyma.11G045700, Glyma.19G117300, Glyma.09G113300, Glyma.08G080600, Glyma.01G080900, Glyma.15G248200, Glyma.18G033300, Glyma.10G163100, Glyma.17G155500, Glyma.12G218600,
Glyma.03G014800, Glyma.03G223500, Glyma.10G006400, Glyma.02G193300, Glyma.19G122700, Glyma.10G040400, Glyma.13G309200, Glyma.15G231000, Glyma.04G220800, Glyma.14G138600, Glyma.03G111500, Glyma.05G129400, Glyma.07G203700, Glyma.04G156700, Glyma.04G252300, Glyma.17G158900, Glyma.07G086100, Glyma.15G066100, Glyma.07G038300, Glyma.13G014300, Glyma.13G017200, Glyma.18G028200, Glyma.11G238000, Glyma.04G170600, Glyma.18G006200,
Glyma.11G053100, Glyma.02G103000, Glyma.07G165300, Glyma.14G009500, Glyma.17G170000, Glyma.13G014400, Glyma.02G253000, Glyma.06G170000, Glyma.13G284000, Glyma.13G222600, Glyma.07G080400, Glyma.19G238400, Glyma.15G006600, Glyma.01G174700, Glyma.14G177400, Glyma.04G211700, Glyma.18G193600, Glyma.04G035900, Glyma.16G082800, Glyma.11G233700, Glyma.01G154400, Glyma.14G073200, Glyma.19G171100, Glyma.17G222700, Glyma.14G130400,
Glyma.11G107000, Glyma.11G134800, Glyma.19G076000, Glyma.05G234700, Glyma.11G117100, Glyma.10G149800, Glyma.16G073100, Glyma.04G007700, Glyma.13G021400, Glyma.18G093700, Glyma.13G013200, Glyma.15G263300, Glyma.03G037500, Glyma.19G150800, Glyma.11G184600, Glyma.06G088800, Glyma.11G057000, Glyma.13G279200, Glyma.08G048000, Glyma.08G223400, Glyma.17G246100, Glyma.13G360500, Glyma.05G072200, Glyma.10G160900, Glyma.17G229300,
Glyma.07G092400, Glyma.13G011700, Glyma.13G126500, Glyma.06G264700, Glyma.16G144800, Glyma.11G146500, Glyma.13G015800, Glyma.02G166600, Glyma.02G248500, Glyma.04G088100, Glyma.13G019800, Glyma.08G258800, Glyma.18G128900, Glyma.17G074200, Glyma.17G154100, Glyma.13G015900, Glyma.19G145400, Glyma.19G123300, Glyma.08G274400, Glyma.11G215700, Glyma.06G116100, Glyma.15G113100, Glyma.20G035300, Glyma.15G274700, Glyma.14G066400,
Glyma.02G255200, Glyma.06G088600, Glyma.09G212100, Glyma.08G161500, Glyma.15G237600, Glyma.15G006100, Glyma.13G301200, Glyma.05G081700, Glyma.20G141600, Glyma.17G262700, Glyma.16G007500, Glyma.06G141800, Glyma.12G154000, Glyma.02G252300, Glyma.03G137300, Glyma.17G113600, Glyma.13G296800, Glyma.06G058700, Glyma.02G207400, Glyma.17G122600, Glyma.05G052900, Glyma.19G016400, Glyma.07G169200, Glyma.18G158000, Glyma.18G175800,
Glyma.07G021300, Glyma.17G149300, Glyma.03G228500, Glyma.11G207600, Glyma.01G014200, Glyma.08G134100, Glyma.02G276100, Glyma.05G199300, Glyma.03G243300, Glyma.13G127000, Glyma.13G009300, Glyma.14G026100, Glyma.17G048100, Glyma.03G131900, Glyma.07G079300, Glyma.06G055000, Glyma.15G132500, Glyma.11G082200, Glyma.08G163100, Glyma.20G181900, Glyma.02G215100, Glyma.03G204300, Glyma.17G077600, Glyma.05G144800, Glyma.14G206200,
Glyma.13G019400, Glyma.06G165800, Glyma.18G061100, Glyma.09G212800, Glyma.04G212300, Glyma.04G219000, Glyma.01G075500, Glyma.04G164600, Glyma.04G155500, Glyma.13G237000, Glyma.11G231300, Glyma.13G018900, Glyma.04G086900, Glyma.02G160500, Glyma.11G069800

Regulon: Glyma.20G154400 targets
